UMP biosynthesis via salvage pathway in Clostridium cellulovorans 743B

Class: Pyrimidine metabolism. Proteins placed by automatic annotation (unreviewed entries).

Sub-pathway: UMP from uridine
Step 1 of 1: uridine/cytidine kinase (EC 2.7.1.48). Genes: udk (Clocel_1840, D9SL68)
  uridine + ATP = UMP + ADP + H(+) [RHEA:16825]
  cytidine + ATP = CMP + ADP + H(+) [RHEA:24674]

Sub-pathway: uracil from uridine (phosphorylase route)
Step 1 of 1: uridine phosphorylase (EC 2.4.2.3); pyrimidine-nucleoside phosphorylase (EC 2.4.2.2). Genes: Clocel_4315 (D9SNI0)
  uridine + phosphate = alpha-D-ribose 1-phosphate + uracil [RHEA:24388]

Sub-pathway: UMP from uracil
Step 1 of 1: uracil phosphoribosyltransferase (EC 2.4.2.9). Genes: upp (Clocel_3061, D9STL7)
  UMP + diphosphate = 5-phospho-alpha-D-ribose 1-diphosphate + uracil [RHEA:13017]
